Organism: Rubidibacter lacunae KORDI 51-2. Proteins placed by automatic annotation (unreviewed entries).

Sub-pathway: L-serine from 3-phospho-D-glycerate
Step 1 of 3: phosphoglycerate dehydrogenase (EC 1.1.1.95); 2-oxoglutarate reductase (EC 1.1.1.399). Genes: KR51_00034390 (U5DHR8)
  (2R)-3-phosphoglycerate + NAD(+) = 3-phosphooxypyruvate + NADH + H(+) [RHEA:12641]
  (R)-2-hydroxyglutarate + NAD(+) = 2-oxoglutarate + NADH + H(+) [RHEA:49612]

Pathway: L-serine biosynthesis (amino-acid biosynthesis) in Rubidibacter lacunae KORDI 51-2.
